miR-125/670 (seed CCCUGAG)
Bos taurus, TargetScanHuman 8.0

Members: bta-miR-125a UCCCUGAGACCCUUUAACCUGUG; bta-miR-125b UCCCUGAGACCCUAACUUGUGA; bta-miR-670 UCCCUGAGUAUAUGUGGUGAA

Method: default predictions from seed matches in 3' UTRs; a lower score predicts stronger repression; sites lie in this species' sequence aligned to the human 3' UTR, and genes are matched by the human symbol

Cumulative weighted context++ score -0.4 or lower (143):
ABHD3, ABHD6, ACHE, ADAMTS14, AIFM1, ANPEP, ARID3A, ARID3B, ASB13, BAK1, BLZF1, BMF, C19orf38, C19orf54, C1orf210, C6orf47, CACNB3, CCNJ, CDC42SE1, CDH5, CGN, CMTM7, CYP24A1, DHX33, DIRAS2,
DIS3L2, DOCK3, DRAM2, DTX4, DUS1L, EAF1, ENPEP, ENPP1, ESRRA, FAM169B, FAM53C, FAM73A, FBXW4, FOXD2, GALNT14, GCNT1, GEMIN8, GJC1, GTPBP2, HINFP, HNF4G, IER2, IGF2BP1, IL10RB, IL6R,
IRF4, IST1, ITGA7, ITGA8, KCNB1, KCNIP3, KCNK10, KCNS3, KHNYN, KIAA0319L, KLC2, KLF13, KLF16, KMT5C, LBH, LFNG, LIN28A, LIN28B, LIPA, LOC100297905, LRRC10B, MAN1B1, MAP3K11, MAPK12, MFHAS1,
MIP, MSI1, MTF1, MYL3, NEU1, NR6A1, NRM, OLFML2A, ORC2, OSBPL9, PCSK7, PCTPC, PHOX2B, PLEKHA8, PODXL, PPP4R3A, PRXL2A, PSMB8, PSTPIP2, RAD54L2, RASSF3, RFXANK, RNPEPL1, RYBP, SBNO1,
SCARB1, SCN4B, SEMA4C, SEMA4D, SERTAD3, SGPL1, SH3BP5L, SH3TC2, SIGIRR, SIRT7, SLC25A15, SLC26A6, SLC35A4, SLC39A9, SLITRK6, ST6GAL1, ST8SIA4, STARD13, SUV39H1, SYVN1, TAFAZZIN, TET2, THEMIS2, TMEM120B, TMEM135,
TNFSF4, TOR2A, TRIAP1, TRIM68, TRIM71, TSEN54, TSNARE1, TTPA, UBASH3B, UBE2G1, VPS4B, WDR25, ZBTB9, ZFP62, ZFYVE1, ZNF624, ZSWIM5, ZSWIM6

Score from -0.4 to -0.2 (344):
ABCC5, ABL2, ABTB1, ACER2, ACVR1C, ADAM9, AGGF1, AHCY, AKAP1, AKT1S1, AL626787.1, ALPK3, ANGPT2, ANKRD13B, ANKRD33B, ANKRD44, APC, APOC4, ARFGEF3, ATG4D, ATL2, ATP10D, ATXN1, ATXN1L, AVL9,
B3GALNT2, BAP1, BCL2L12, BCL2L2, BDH1, BMPR1B, BORCS6, BRWD1, C11orf57, C1QTNF3, C4orf19, CALHM1, CAMSAP3, CASP2, CBFB, CBX7, CD34, CDC42BPG, CDR2L, CECR2, CEP85, CHAMP1, CHTF8, CIBAR2, CLIC4,
CNNM1, COL11A2, COPS7B, COPZ1, CORO2A, CORO2B, CPM, CRB2, CSNK2A1, CSRNP3, CTDSP2, CYTH1, DAZAP2, DDX42, DIRAS1, DKFZP779J2370, DNAJC14, DNAL4, DPF2, DPP9, DUSP3, DUSP6, E2F3, EBF4, ECE1,
EDEM1, EIF2B5, EIF4EBP1, ELL, ELOVL1, ELOVL4, ELOVL6, EMID1, ENTPD4, EPHA1, ERBB3, ERN2, ESRRG, ESYT1, ETS1, ETV3, EVA1A, FAM107B, FAM131B, FAM222B, FBXO10, FBXO45, FGFR2, FLVCR1, FOXQ1,
FRAS1, FUT4, GALNT5, GALNT7, GDF11, GDPD5, GFUS, GGA2, GLTP, GOLGA5, GPC6, GPR157, GPRC5A, GRB10, GREB1L, GRHL1, GSTM5, HAP1, HAPLN1, HCN3, HDDC3, HIF1AN, HOXD9, IFNG, IKBKE,
IKZF4, IL16, ITGB3, JADE2, KCNA1, KCNH3, KCNH7, KCNJ9, KCTD21, KDM4B, KDM7A, KLF3, KLHL31, KLHL6, KPNA6, KRABD3, LCLAT1, LGI2, LHX9, LIFR, LIMD2, LIMK1, LNPEP, LOXL1, LPCAT4,
LPP, LRFN2, LRRC8B, LURAP1, LURAP1L, LVRN, MAF, MAMDC2, MAP2K7, MAP3K1, MAPK10, MAPRE2, MBD1, ME2, MEGF8, MEIS2, MFN1, MGAT5, MIB1, MICALL1, MIDEAS, MKNK2, MLF2, MSRB3, MTMR3,
MTUS1, MYT1, NBEAL2, NCAN, NCKAP5L, NCLN, NCOR2, NDRG3, NEDD9, NHSL3, NIBAN2, NIN, NIPAL4, NRXN1, NUP210, NXF1, OPALIN, PABPC4L, PAFAH1B1, PAK3, PAN2, PARM1, PARP11, PCDH1, PCGF6,
PDE7A, PELI2, PET100, PGAP3, PHACTR3, PHC2, PI4K2B, PKP4, PLEKHH1, PMM2, POLR3H, PPP1CA, PPP1R37, PPT1, PRDM1, PRRC1, PRSS35, PSMB5, PSME3, PTAR1, PTH1R, PTPRF, QKI, QSOX2, RAB3D,
RAB8B, RAPGEF5, RAPGEFL1, RASA2, RASAL2, RASGRF1, RASGRF2, RASL10B, RBAK, RBM20, RBM7, REEP3, RETREG2, RETREG3, RFX3, RFX5, RHOQ, RHOT2, RIPOR2, RNF121, RNF144B, RNF217, RORA, RORB, RP11-17M16.1,
RP11-766F14.2, RPS6KA1, RREB1, RUFY3, SANBR, SAV1, SBK1, SCLY, SCN2B, SCRT2, SEL1L, SEMA4B, SERINC5, SH3BP4, SHTN1, SIM1, SLC16A6, SLC17A7, SLC24A2, SLC25A35, SLC35C1, SLC38A9, SLC4A10, SLC6A17, SLC7A6,
SLC8B1, SMG1, SMG5, SNX18, SNX27, SORT1, SRRM3, SSTR3, STAT3, STC1, STOX2, SULT4A1, SUN1, TAF5L, TBC1D1, TBC1D16, TBX4, TENT5A, TGOLN2, THY1, TIMM17B, TJAP1, TMED9, TMEM123, TMEM132E,
TMEM161B, TMEM168, TMEM198, TMEM25, TMTC2, TNFAIP3, TOMM40, TP53INP1, TRAPPC6B, TRIB2, TRIM5, TRPS1, TSPAN12, TTC7A, TXNRD1, UBE2R2, UBE2W, UBN1, UBR7, UBTD1, ULK3, USP2, USP37, USP45, VDR,
VPS36, VPS37B, VWC2, WDR1, XKRX, YES1, YPEL2, ZBTB37, ZBTB7A, ZC3H7B, ZDHHC7, ZKSCAN5, ZNF12, ZNF236, ZNF260, ZNF281, ZNF385A, ZNRF3, ZSWIM4

Score weaker than -0.2, or not scored (362):
TXNDC16, HNRNPUL2, METTL24, MYO18A, CNNM4, ZNF827, ECHDC3, RBM18, FMR1, SUFU, SUV39H2, SLC25A53, RYR2, GLIS2, SGOL1, ST18, RUSC2, USP38, HOXD1, CPSF6, PEAK1, KCNH1, UCK2, ANO3, TMBIM6,
SMURF1, TMEM87B, MORC2, ATP13A3, TACC2, NFIC, GRK5, VANGL2, CELSR2, PTRH2, PPP5C, RIMKLA, ASB6, KIF18B, FBXO42, ZBTB38, AP5Z1, ZSCAN29, SLC7A1, DUSP7, AHSA2, DNAJB5, SNTB2, PPM1A, MRPL17,
ZNF395, NAIF1, HCN4, NUDCD2, ANAPC16, NEO1, PRKAA2, ZNF148, PPP1R9B, HYCC2, RASGEF1A, ARCN1, ITGA1, BCAT1, TYSND1, FAM135B, KCTD2, GXYLT1, B4GALT1, DAAM1, SEMA4F, MAP3K3, ADD2, RNASEH2C, SCARF2,
MBOAT2, CXorf23, USP12, COL4A3, IP6K1, E2F2, KCTD15, PROX1, DNAL1, INTS7, IKZF3, ZC3H11A, TMEM170B, HOMEZ, INPP5K, RAB6B, VANGL1, RBFOX2, FRMD5, RAB22A, UVRAG, IFFO1, NAA40, ARF3, ZC3H12B,
HS3ST3A1, LHFPL4, KCNJ6, ACACB, ZNF618, SOX6, TMCC2, HMGCR, MAPK14, RAPGEF4, SLC1A5, NT5DC1, COX20, STXBP5L, RIT1, CCBE1, RNF44, WIPF2, ST3GAL6, DAGLA, KCNC2, LRP4, ELAC2, MSL1, CNNM2,
TAF9B, TNFRSF1B, AGO2, NEK10, C17orf96, CLCC1, NUP50, TDG, SATB2, DICER1, CRTC1, PPP2R1B, ARHGEF1, HIPK3, PPM1H, DRD2, VSTM2A, VAV3, JMY, ASXL2, EIF5A2, ALG6, VMAC, NUMBL, ERBB4,
RBM38, CSRNP1, TMPRSS2, ETV6, HMGB3, HRK, FAT4, SP9, WDTC1, KCNC3, RGS7BP, ATXN7, EPOR, BNIP2, USP46, TAF7L, AGO4, HNRNPR, SACK1F, TGFBR1, MEF2D, IER3IP1, SGIP1, CREB1, MAPK1IP1L,
FKBP15, SOX11, TLCD5, MYO6, TLE3, NECAB3, DYRK2, BRPF1, SPSB1, DPY19L1, NHSL2, FLOT2, ATXN7L3, PPP2CA, CDK19, TSHZ2, C15orf39, ACOT13, NFASC, M6PR, KLHL24, ATXN3, PAX9, RND2, ZNF570,
PIK3C2B, HK2, THRA, BPNT2, MCL1, NAA25, AREL1, RAB3C, AKT3, IPMK, KCNC4, TMEM72, ZBTB34, IGSF11, CPNE2, KATNIP, SP1, SNAP25, PDK3, ZNF704, HCN1, PIP4K2B, TMEM86A, OAZ2, ELAVL4,
DNAJC10, SLC27A4, ERCC6, KCNJ12, PLEKHM3, MYO9A, ADAM11, CACNG2, GRAMD1B, C10orf105, GDNF, LEP, PTPN1, CDC37L1, SESTD1, VCPIP1, ZNF652, KIF1C, ASIC1, MARK2, SRF, CACNB1, AKAP13, BAZ2A, BSN,
KCNH4, FAM78A, KNCN, CPEB4, EDC3, MGAT4A, ZCCHC8, SEPT11, SPSB4, UBE2J1, FOSL2, SOCS4, DCAF10, NRG3, DNAJB1, SLC8A2, GAB2, ZNF8, DVL1, ANTXR2, B4GALNT3, ACVR2B, TET3, FAM234B, DAAM2,
RESTB, PHF20, TLK2, PPAT, NOL12, MXD4, ADAMTS15, MTUS2, FAM89B, HIC2, C10orf54, GRIN2A, ZNF710, ADCY6, ABAT, SMAD2, SZRD1, SFMBT1, NFIB, LCOR, CTNNBL1, ONECUT2, ITGA9, ADCY5, PLAGL2,
ZNF512B, CPEB3, CORO1C, GAB4, TANC2, INO80D, HOXB3, B4GALT6, FOXN3, POM121C, TAOK1, OTUB2, SLC4A4, CALN1, MT1A, PTPRU, C20orf112, ZBTB47, FOXK2, NIPA1, ZNF76, FAM174B, GRSF1, DVL3, SARM1,
GPC4, CAMK4, SLC67A2, LUZP1, SCN5A, BMPR2, CDS2, SCRT1, NEMP1, CDK16, RALGPS2, ZDHHC9, NKPD1, BLTP3B, OVOL1, ANKRD50, RAP1A, CRAMP1, FGF14, FNDC3B, ABI2, ASXL3, BCAS3, PCNX1, SYT7,
EPHA7, YOD1, BCL2, SLC31A1, BRSK2, PLXNA1, TEF, CNTNAP5, TMED1, G3BP1, MBNL3, SRGAP2
